Lipid IV(A) biosynthesis in Nitrincola lacisaponensis

Class: Glycolipid biosynthesis. Proteins placed by automatic annotation (unreviewed entries).

Sub-pathway: lipid IV(A) from (3R)-3-hydroxytetradecanoyl-[acyl-carrier-protein] and UDP-N-acetyl-alpha-D-glucosamine
Step 1 of 6: acyl-[acyl-carrier-protein]--UDP-N-acetylglucosamine O-acyltransferase (EC 2.3.1.129). Genes: lpxA (ADINL_1082, A0A063Y5U5)
  a (3R)-hydroxyacyl-[ACP] + UDP-N-acetyl-alpha-D-glucosamine = a UDP-3-O-[(3R)-3-hydroxyacyl]-N-acetyl-alpha-D-glucosamine + holo-[ACP] [RHEA:67812]
Step 2 of 6: UDP-3-O-acyl-N-acetylglucosamine deacetylase (EC 3.5.1.108). Genes: lpxC (ADINL_0599, A0A063Y782)
  a UDP-3-O-[(3R)-3-hydroxyacyl]-N-acetyl-alpha-D-glucosamine + H2O = a UDP-3-O-[(3R)-3-hydroxyacyl]-alpha-D-glucosamine + acetate [RHEA:67816]
Step 4 of 6: UDP-2,3-diacylglucosamine diphosphatase (EC 3.6.1.54). Genes: lpxH (ADINL_1587, A0A063Y4B8)
  UDP-2-N,3-O-bis[(3R)-3-hydroxytetradecanoyl]-alpha-D-glucosamine + H2O = 2-N,3-O-bis[(3R)-3-hydroxytetradecanoyl]-alpha-D-glucosaminyl 1-phosphate + UMP + 2 H(+) [RHEA:25213]
Step 6 of 6: tetraacyldisaccharide 4'-kinase (EC 2.7.1.130). Genes: lpxK (ADINL_1575, A0A063Y0V4)
  a lipid A disaccharide + ATP = a lipid IVA + ADP + H(+) [RHEA:67840]
